Organism: Paraburkholderia xenovorans LB400, genome GCF_000013645.1 (Betaproteobacteria); 7 of 8 orthologous groups of one pathway present.

- CysN, Sulfate adenylyltransferase large subunit (COG2895; EC 2.7.7.4): BXE_RS03850 (WP_011487103.1, 438 aa)
  sulfate + ATP + H(+) = adenosine 5'-phosphosulfate + diphosphate
- CysC, Adenylylsulfate kinase (COG0529; EC 2.7.1.25): BXE_RS09740 (WP_011488145.1, 179 aa)
  adenosine 5'-phosphosulfate + ATP = 3'-phosphoadenylyl sulfate + ADP + H(+)
- CysH, Phosphoadenylyl sulfate (PAPS) reductase (COG0175; EC 1.8.4.8): BXE_RS03840 (WP_011487101.1, 248 aa), BXE_RS03845 (WP_011487102.1, 320 aa)
  [thioredoxin]-disulfide + sulfite + adenosine 3',5'-bisphosphate + 2 H(+) = [thioredoxin]-dithiol + 3'-phosphoadenylyl sulfate
- CysJ, Sulfite reductase alpha subunit (flavoprotein) (COG0369; EC 1.8.1.2): BXE_RS11020 (WP_011488371.1, 1401 aa)
  hydrogen sulfide + 3 NADP(+) + 3 H2O = sulfite + 3 NADPH + 4 H(+)
- CysI, Sulfite reductase beta subunit (hemoprotein) (COG0155; EC 1.8.1.2): BXE_RS03830 (WP_011487099.1, 559 aa), BXE_RS30780 (WP_011492031.1, 510 aa), BXE_RS32350 (WP_011492335.1, 595 aa)
  hydrogen sulfide + 3 NADP(+) + 3 H2O = sulfite + 3 NADPH + 4 H(+)
- CysE, Serine acetyltransferase (COG1045; EC 2.3.1.30): BXE_RS13900 (WP_011488921.1, 281 aa), BXE_RS25955 (WP_011491099.1, 136 aa), BXE_RS29305 (WP_011491737.1, 325 aa), BXE_RS33830 (WP_011492625.1, 308 aa), BXE_RS37350 (WP_011493306.1, 327 aa)
  L-serine + acetyl-CoA = O-acetyl-L-serine + CoA
- CysK, Cysteine synthase (COG0031; EC 2.5.1.47): BXE_RS17005 (WP_007180896.1, 300 aa), BXE_RS37915 (WP_011493425.1, 315 aa)
  O-acetyl-L-serine + hydrogen sulfide = L-cysteine + acetate
Not found in this genome: MET3 (COG2046)

Pathway or system: Cysteine biosynthesis.
